Tetrahydrofolate interconversion in Malaciobacter halophilus

Class: One-carbon metabolism. Proteins placed by automatic annotation (unreviewed entries).

Member: methylenetetrahydrofolate reductase (NADH) (EC 1.5.1.54); methylenetetrahydrofolate reductase [NAD(P)H] (EC 1.5.1.20). Genes: CP960_02505 (A0A2N1J5H1)
  (6S)-5-methyl-5,6,7,8-tetrahydrofolate + NAD(+) = (6R)-5,10-methylene-5,6,7,8-tetrahydrofolate + NADH + H(+) [RHEA:19821]
Member: methenyltetrahydrofolate cyclohydrolase (EC 3.5.4.9); methylenetetrahydrofolate dehydrogenase (NADP(+)) (EC 1.5.1.5). Genes: folD (CP960_05670, A0A2N1J3B1)
  (6R)-5,10-methenyltetrahydrofolate + H2O = (6R)-10-formyltetrahydrofolate + H(+) [RHEA:23700]
  (6R)-5,10-methylene-5,6,7,8-tetrahydrofolate + NADP(+) = (6R)-5,10-methenyltetrahydrofolate + NADPH [RHEA:22812]
